Organism: Secundilactobacillus oryzae JCM 18671. Proteins placed by automatic annotation (unreviewed entries).

Sub-pathway: L-glutamate 5-semialdehyde from L-glutamate
Step 1 of 2: glutamate 5-kinase (EC 2.7.2.11). Genes: proB (LOSG293_070150, A0A081BHF8)
  L-glutamate + ATP = L-glutamyl 5-phosphate + ADP [RHEA:14877]
Step 2 of 2: glutamate-5-semialdehyde dehydrogenase (EC 1.2.1.41). Genes: proA (LOSG293_070140, A0A081BHF7)
  L-glutamate 5-semialdehyde + phosphate + NADP(+) = L-glutamyl 5-phosphate + NADPH + H(+) [RHEA:19541]

Sub-pathway: L-proline from L-glutamate 5-semialdehyde
Step 1 of 1: pyrroline-5-carboxylate reductase (EC 1.5.1.2). Genes: proC (LOSG293_200400, A0A081BJF6)
  L-proline + NAD(+) = (S)-1-pyrroline-5-carboxylate + NADH + 2 H(+) [RHEA:14105]
  L-proline + NADP(+) = (S)-1-pyrroline-5-carboxylate + NADPH + 2 H(+) [RHEA:14109]

Pathway: L-proline biosynthesis (amino-acid biosynthesis) in Secundilactobacillus oryzae JCM 18671.
